Organism: Swaminathania salitolerans. Proteins placed by automatic annotation (unreviewed entries).

Member: starch synthase (EC 2.4.1.21). Genes: glgA2 (SSA02_02800, A0A511BL96)
  [(1->4)-alpha-D-glucosyl](n) + ADP-alpha-D-glucose = [(1->4)-alpha-D-glucosyl](n+1) + ADP + H(+) [RHEA:18189]
Other members. Genes: glgB (SSA02_02790, A0A511BL92)

Pathway: glycogen biosynthesis (glycan biosynthesis) in Swaminathania salitolerans.
